A KEGG organism pathway
Organism: Algimonas porphyrae (Prokaryotes > Bacteria > Alphaproteobacteria > Algimonas)
Derived from the reference map by orthology, which does not show that the pathway is active here.
Only part of this genome's gene assignments is listed here.

Reactions:
* Succinate + Quinone => Fumarate + Hydroquinone. Quinone + Succinate <=> Hydroquinone + Fumarate (R02164, EC 1.3.5.1). Catalysed by succinate dehydrogenase flavoprotein subunit: sdhA (AB6B39_14555); succinate dehydrogenase cytochrome b subunit: sdhC (AB6B39_14565).
* Ubiquinone + NADH + H+ => Ubiquinol + NAD+. Ubiquinone + NADH + H+ + 4 H+ <=> Ubiquinol + NAD+ + 4 H+ (R11945, EC 7.1.1.2). Catalysed by NADH-quinone oxidoreductase subunit A: ndhC (AB6B39_10365); NADH-quinone oxidoreductase subunit D: AB6B39_10350; NADH-quinone oxidoreductase subunit E: nuoE (AB6B39_10345); NADH-quinone oxidoreductase subunit F: nuoF (AB6B39_10340); NADH-quinone oxidoreductase subunit G: nuoG (AB6B39_10330); NADH-quinone oxidoreductase subunit H: nuoH (AB6B39_10325); NADH-quinone oxidoreductase subunit I: nuoI (AB6B39_10320); NADH-quinone oxidoreductase subunit K: nuoK (AB6B39_10310); NADH-quinone oxidoreductase subunit L: nuoL (AB6B39_10305); NADH-quinone oxidoreductase subunit N: nuoN (AB6B39_10295).

Other genes on the map:
* ccoN (AB6B39_03965): cytochrome c oxidase cbb3-type subunit I [K00404; EC 7.1.1.9]
* ccoO (AB6B39_03970): cytochrome c oxidase cbb3-type subunit II [K00405]
* ccoP (AB6B39_03980): cytochrome c oxidase cbb3-type subunit III [K00406]
* petA (AB6B39_04455): ubiquinol-cytochrome c reductase iron-sulfur subunit [K00411; EC 7.1.1.8]
* cydB (AB6B39_08895): cytochrome bd ubiquinol oxidase subunit II [K00426; EC 7.1.1.7]
* ppa (AB6B39_02710): inorganic pyrophosphatase [K01507; EC 3.6.1.1]
* atpA (AB6B39_08445): F-type H+/Na+-transporting ATPase subunit alpha [K02111; EC 7.1.2.2, 7.2.2.1]
* atpD (AB6B39_08455): F-type H+/Na+-transporting ATPase subunit beta [K02112; EC 7.1.2.2, 7.2.2.1]
* AB6B39_08440: F0F1 ATP synthase subunit delta [K02113]
* cyoE (AB6B39_00220): heme o synthase [K02257; EC 2.5.1.141]
* ctaD (AB6B39_00230): cytochrome c oxidase subunit I [K02274; EC 7.1.1.9]
* coxB (AB6B39_00235): cytochrome c oxidase subunit II [K02275; EC 7.1.1.9]
* ppk2 (AB6B39_11570): polyphosphate kinase [K22468; EC 2.7.4.34]

This pathway is Oxidative phosphorylation - Algimonas porphyrae.
KEGG pathway apop00190
Class: Metabolism > Energy metabolism

Modules complete in this genome:
* Cytochrome c oxidase, cbb3-type (M00156)
* NADH:quinone oxidoreductase, prokaryotes (M00144)
* Cytochrome bc1 complex respiratory unit (M00151)
* Cytochrome c oxidase, prokaryotes (M00155)
* F-type ATPase, prokaryotes and chloroplasts (M00157)
